L-histidine biosynthesis in Candidatus Vidania fulgoroideorum

Class: Amino-acid biosynthesis. Proteins placed by automatic annotation (unreviewed entries).

Sub-pathway: L-histidine from 5-phospho-alpha-D-ribose 1-diphosphate
Step 1 of 9: ATP phosphoribosyltransferase (EC 2.4.2.17). Genes: C9I84_085 (A0A346E0H6)
  1-(5-phospho-beta-D-ribosyl)-ATP + diphosphate = 5-phospho-alpha-D-ribose 1-diphosphate + ATP [RHEA:18473]
Step 2 of 9: phosphoribosyl-ATP diphosphatase (EC 3.6.1.31). Genes: C9I84_093 (A0A346E0I4)
  1-(5-phospho-beta-D-ribosyl)-ATP + H2O = 1-(5-phospho-beta-D-ribosyl)-5'-AMP + diphosphate + H(+) [RHEA:22828]
Step 3 of 9: phosphoribosyl-AMP cyclohydrolase (EC 3.5.4.19). Genes: C9I84_092 (A0A346E0I3)
  1-(5-phospho-beta-D-ribosyl)-5'-AMP + H2O = 1-(5-phospho-beta-D-ribosyl)-5-[(5-phospho-beta-D-ribosylamino)methylideneamino]imidazole-4-carboxamide [RHEA:20049]
Step 5 of 9: imidazole glycerol-phosphate synthase (EC 4.3.2.10); glutaminase (EC 3.5.1.2). Genes: C9I84_089 (A0A346E0I0)
  5-[(5-phospho-1-deoxy-D-ribulos-1-ylimino)methylamino]-1-(5-phospho-beta-D-ribosyl)imidazole-4-carboxamide + L-glutamine = D-erythro-1-(imidazol-4-yl)glycerol 3-phosphate + 5-amino-1-(5-phospho-beta-D-ribosyl)imidazole-4-carboxamide + L-glutamate + H(+) [RHEA:24793]
  L-glutamine + H2O = L-glutamate + NH4(+) [RHEA:15889]
Step 6 of 9: imidazoleglycerol-phosphate dehydratase (EC 4.2.1.19). Genes: C9I84_088 (A0A346E0H9)
  D-erythro-1-(imidazol-4-yl)glycerol 3-phosphate = 3-(imidazol-4-yl)-2-oxopropyl phosphate + H2O [RHEA:11040]
